One subsystem of EMBL GEMs Angelakisella massiliensis Marseille P3217, a genome-scale metabolic model of Angelakisella massiliensis Marseille P3217: 5 reactions.
The model file names no subsystems; reactions are grouped by the subsystem or pathway that their identifiers have in BiGG, VMH, KEGG or MetaCyc, so a group may be only a fragment of its pathway.

reaction | equation | compartment | EC | gene rule | PMID
Benzylsuccinyl-CoA dehydrogenase | FADH2 + E-Phenylitaconyl-CoA → FAD + Benzylsuccinyl-CoA | cytosol | - | - | -
Benzylsuccinate CoA-transferase | Succinyl-CoA + Benzylsuccinate ⇌ Succinate + Benzylsuccinyl-CoA | cytosol | 2.8.3.15 | - | -
Benzylsuccinate synthase | Fumarate + Toluene ⇌ Benzylsuccinate | cytosol | 4.1.99.11 | - | -
Phenylitaconyl-CoA hydratase | H2O + E-Phenylitaconyl-CoA ⇌ (Hydroxymethylphenyl)succinyl-CoA | cytosol | 4.2.1.- | - | -
2-[hydroxy(phenyl)methyl]-succinyl-CoA dehydrogenase | NAD+ + (Hydroxymethylphenyl)succinyl-CoA ⇌ H+ + NADH + O-Succinylbenzoyl-CoA | cytosol | - | - | -

Subsystem: Aromatic Compound degradation